Xam_rpfCGH_CSM_DEGs_workspace (davidoctaviobotero/Xpm_metabolic_model): One carbon pool by folate
Organism: Xanthomonas phaseoli pv. manihotis str. CIO151
6 reactions and 6 genes.
The model file names no subsystems; reactions are grouped by the subsystem or pathway that their identifiers have in BiGG, VMH, KEGG or MetaCyc, so a group may be only a fragment of its pathway.

1. 5-Formyltetrahydrofolate cyclo-ligase (ADP-forming) (FTCL), EC 6.3.3.2
   ATP C10H12N5O13P3 + 5-Formyltetrahydrofolate → ADP C10H12N5O10P2 + Phosphate + 5,10-Methenyltetrahydrofolate  (cytosol)
   Genes: 1185660.4.peg.3239

2. N2-Formyl-N1-(5-phospho-D-ribosyl)glycinamide formyltransferase, chloroplast (FGFTh), EC 2.1.2.2
   H2O + N1-(5-Phospho-D-ribosyl)glycinamide + 5,10-Methenyltetrahydrofolate → 2 H+ + 5,6,7,8-Tetrahydrofolate + N2-Formyl-N1-(5-phospho-D-ribosyl)glycinamide  (cytosol)
   Genes: 1185660.4.peg.3174

3. 10-Formyltetrahydrofolate:5'-phosphoribosylglycinamide formyltransferase, chloroplast (FPGFTh), EC 2.1.2.2
   H+ + 5,6,7,8-Tetrahydrofolate + N2-Formyl-N1-(5-phospho-D-ribosyl)glycinamide → 10-Formyltetrahydrofolate + N1-(5-Phospho-D-ribosyl)glycinamide  (cytosol)
   Genes: 1185660.4.peg.3174 or 1185660.4.peg.3174

4. Glycine cleavage complex (GCCb), EC 2.1.2.10
   H+ + 5,6,7,8-Tetrahydrofolate + S Aminomethyldihydrolipoylprotein CH6NS2X → Ammonium + Dihydrolipolprotein H2S2X + 5,10-Methylenetetrahydrofolate  (cytosol)
   Genes: (1185660.4.peg.2787 and 1185660.4.peg.2786) or 1185660.4.peg.3174

5. 5-methyltetrahydrofolate:NAD+ oxidoreductase (MTHFO), EC 1.5.1.20
   H+ + NADH + 5,10-Methylenetetrahydrofolate ⇌ NAD+ + 5-Methyltetrahydrofolate  (cytosol)
   Genes: 1185660.4.peg.334 or 1185660.4.peg.833

6. 5-methyltetrahydrofolate:NADP+ oxidoreductase (MTHFO_nadp), EC 1.5.1.20
   H+ + NADPH + 5,10-Methylenetetrahydrofolate ⇌ NADP+ + 5-Methyltetrahydrofolate  (cytosol)
   Genes: 1185660.4.peg.833 or 1185660.4.peg.334

Genes: 1185660.4.peg.3174, 1185660.4.peg.3239, 1185660.4.peg.2787, 1185660.4.peg.2786, 1185660.4.peg.334, 1185660.4.peg.833